A KEGG organism pathway
Organism: Flavobacterium faecale (Prokaryotes > Bacteria > Bacteroidota > Flavobacterium)
The steps and any description are KEGG's general ones. This genome's genes are matched to them by orthology.

[Reactions]
* beta-Alanine => Pantothenate. ATP + (R)-Pantoate + beta-Alanine <=> AMP + Diphosphate + Pantothenate (R02473, EC 6.3.2.1). Catalysed by pantoate--beta-alanine ligase: FFWV33_03405.
* L-Aspartate => beta-Alanine. L-Aspartate <=> beta-Alanine + CO2 (R00489, EC 4.1.1.11). Catalysed by aspartate 1-decarboxylase: FFWV33_03410.
* 3-Aminopropanal => beta-Alanine. 3-Aminopropanal + NAD+ + H2O <=> beta-Alanine + NADH + H+ (R00904, EC 1.2.1.3). Catalysed by aldehyde dehydrogenase (NAD+): FFWV33_04370.
* 4-Aminobutyraldehyde => 4-Aminobutanoate. 4-Aminobutyraldehyde + NAD+ + H2O <=> 4-Aminobutanoate + NADH + H+ (R02549, EC 1.2.1.3). Catalysed by aldehyde dehydrogenase (NAD+): FFWV33_04370.

Name of this pathway: beta-Alanine metabolism - Flavobacterium faecale
KEGG pathway ffa00410
Class: Metabolism > Metabolism of other amino acids
